Organism: Olea europaea
Source: MapMan bin assignment (PLAZA 5.0)

Genes assigned to this bin (1):
- Oeu051583.2

MapMan bin: Photosynthesis > photophosphorylation > chlororespiration > NADH dehydrogenase-like (NDH) complex > subcomplex B > component PnsB1/NDF1
Identifier: 1.1.8.1.3.1
Parent bin: Photosynthesis > photophosphorylation > chlororespiration > NADH dehydrogenase-like (NDH) complex > subcomplex B
